Mycolic acid biosynthesis in Streptomyces spongiae

Class: Lipid metabolism. Proteins placed by automatic annotation (unreviewed entries).

Member: enoyl-[acyl-carrier-protein] reductase (NADH) (EC 1.3.1.9). Genes: fabI (FNH08_17070, A0A5N8XHU2)
  a 2,3-saturated acyl-[ACP] + NAD(+) = a (2E)-enoyl-[ACP] + NADH + H(+) [RHEA:10240]
